A KEGG organism pathway
Organism: Polyodon spathula (Mississippi paddlefish) (Eukaryotes > Animals > Fishes > other Actinopterygii)
Derived from the reference map by orthology, which does not show that the pathway is active here.

[Genes]
- 121322314: C-X-C chemokine receptor type 4-like [K04189]
- 121323684: C-X-C chemokine receptor type 4-like [K04189]
- 121326046: T-cell surface glycoprotein CD4 [K06454]

This pathway is Virion - Human immunodeficiency virus - Polyodon spathula (Mississippi paddlefish).
KEGG pathway pspa03260
Class: Genetic Information Processing > Information processing in viruses
